One subsystem of PlantCoreMetabolism v2.0.0 (sshameer/Vallarino_et_al_2021), a genome-scale metabolic model of Solanum lycopersicum: 9 reactions and 15 genes.

1. GLY3KIN-RXN:Glycerate kinase, EC 2.7.1.31
   0.9 ATP + 0.1 aATP + Glycerate => 0.2 aADP + 3-Phosphoglycerate + 0.8 ADP + 0.9 H+  (plastid)
   Genes: LOC101244755 [Solyc03g120430_._3] or Solyc03g120440_._2

2. RXN-961:NIL, EC 4.1.1.-
   OXYGEN-MOLECULE + D-RIBULOSE-15-P2 => 3-Phosphoglycerate + CPD-67 + 2 H+  (plastid)

3. GPH-RXN:Phosphoglycolate phosphatase, EC 3.1.3.18
   CPD-67 + H2O => Pi + Glycolate  (plastid)
   Genes: LOC101255287 [Solyc04g015150_._3] or LOC101249417 [Solyc11g008620_._2]

4. GLYOHMETRANS-RXN:NIL, EC 2.1.2.1
   L-Serine + Tetrahydrofolate <=> METHYLENE-THF + H2O + Glycine  (cytoplasm)
   Genes: LOC101250548 [Solyc01g104000_._3] or LOC101263138 [Solyc08g065490_._3] or LOC101256090 [Solyc05g053810_._3] or LOC101267301 [Solyc12g095930_._2] or LOC101259725 [Solyc12g098490_._2] or LOC101254439 [Solyc02g091560_._3] or LOC101264818 [Solyc04g076790_._3]

5. GLYOHMETRANS-RXN:NIL, EC 2.1.2.1
   L-Serine + Tetrahydrofolate <=> METHYLENE-THF + H2O + Glycine  (mitochondrion)
   Genes: LOC101250548 [Solyc01g104000_._3] or LOC101263138 [Solyc08g065490_._3] or LOC101256090 [Solyc05g053810_._3] or LOC101267301 [Solyc12g095930_._2] or LOC101259725 [Solyc12g098490_._2] or LOC101254439 [Solyc02g091560_._3] or LOC101264818 [Solyc04g076790_._3]

6. GCVMULTI-RXN:NIL
   Tetrahydrofolate + NAD + Glycine => NH3 + METHYLENE-THF + NADH + CARBON-DIOXIDE  (mitochondrion)
   Genes: LOC101258615 [Solyc02g068740_._3]

7. GLYOHMETRANS-RXN:NIL, EC 2.1.2.1
   L-Serine + Tetrahydrofolate <=> H2O + METHYLENE-THF + Glycine  (plastid)
   Genes: LOC101250548 [Solyc01g104000_._3] or LOC101263138 [Solyc08g065490_._3] or LOC101256090 [Solyc05g053810_._3] or LOC101267301 [Solyc12g095930_._2] or LOC101259725 [Solyc12g098490_._2] or LOC101254439 [Solyc02g091560_._3] or LOC101264818 [Solyc04g076790_._3]

8. RXN-969:NIL, EC 1.1.3.15
   Glycolate + OXYGEN-MOLECULE => Glyoxalate + HYDROGEN-PEROXIDE  (peroxisome)

9. GLYCINE-AMINOTRANSFERASE-RXN:Glycine aminotransferase, EC 2.6.1.4
   L-Glutamate + Glyoxalate <=> 2-KETOGLUTARATE + Glycine  (peroxisome)
   Genes: LOC101265236 [Solyc05g013380_._3] or Solyc01g007940_._3 or LOC101055519 [Solyc12g099930_._2]

Genes: LOC101244755, Solyc03g120440_._2, LOC101255287, LOC101249417, LOC101265236, Solyc01g007940_._3, LOC101055519, LOC101250548, LOC101263138, LOC101256090, LOC101267301, LOC101259725, LOC101254439, LOC101264818, LOC101258615

Subsystem: photorespiration